# Galactose metabolism - Pseudoalteromonas phenolica
KEGG pathway pphe00052
Organism: Pseudoalteromonas phenolica (Prokaryotes > Bacteria > other Gammaproteobacteria > Pseudoalteromonas)
Genes are placed on KEGG's reference pathway by orthology. The organism may not use every step.
Class: Metabolism > Carbohydrate metabolism

Galactose degradation, Leloir pathway, galactose => alpha-D-glucose-1P (module M00632, complete in this genome)
(1) D-Galactose <=> alpha-D-Galactose (R10619, EC 5.1.3.3). Catalysed by aldose 1-epimerase: PP2015_707.
(2) alpha-D-Galactose => alpha-D-Galactose 1-phosphate. ATP + alpha-D-Galactose <=> ADP + alpha-D-Galactose 1-phosphate (R01092, EC 2.7.1.6). Catalysed by galactokinase: PP2015_705.
(3) alpha-D-Galactose 1-phosphate + UDP-glucose <=> UDP-alpha-D-galactose + D-Glucose 1-phosphate. UDP-glucose + alpha-D-Galactose 1-phosphate <=> D-Glucose 1-phosphate + UDP-alpha-D-galactose (R00955, EC 2.7.7.12). Catalysed by UDPglucose--hexose-1-phosphate uridylyltransferase: PP2015_704.
(4) UDP-alpha-D-galactose <=> UDP-glucose. UDP-glucose <=> UDP-alpha-D-galactose (R00291, EC 5.1.3.2). Catalysed by UDP-glucose 4-epimerase: PP2015_391.

Further reactions
- UDP-alpha-D-galactose <=> UDP-alpha-D-galactofuranose (R00505, EC 5.4.99.9). Catalysed by UDP-galactopyranose mutase: PP2015_124.
- D-Tagatose 6-phosphate <=> D-Tagatose 1,6-bisphosphate. D-Tagatose 6-phosphate + ATP <=> D-Tagatose 1,6-bisphosphate + ADP (R03236, EC 2.7.1.11). Catalysed by 6-phosphofructokinase 1: PP2015_993.
- D-Tagatose 6-phosphate <=> D-Tagatose 1,6-bisphosphate. CTP + D-Tagatose 6-phosphate <=> CDP + D-Tagatose 1,6-bisphosphate (R03237, EC 2.7.1.11). Catalysed by 6-phosphofructokinase 1: PP2015_993.
- D-Tagatose 6-phosphate <=> D-Tagatose 1,6-bisphosphate. UTP + D-Tagatose 6-phosphate <=> UDP + D-Tagatose 1,6-bisphosphate (R03238, EC 2.7.1.11). Catalysed by 6-phosphofructokinase 1: PP2015_993.
- D-Tagatose 6-phosphate <=> D-Tagatose 1,6-bisphosphate. ITP + D-Tagatose 6-phosphate <=> IDP + D-Tagatose 1,6-bisphosphate (R03239, EC 2.7.1.11). Catalysed by 6-phosphofructokinase 1: PP2015_993.
- Lactose => alpha-D-Glucose + D-Galactose. Lactose + H2O <=> alpha-D-Glucose + D-Galactose (R01678, EC 3.2.1.23). Catalysed by beta-galactosidase: PP2015_702.
- alpha-D-Glucose <=> alpha-D-Glucose 6-phosphate. ATP + alpha-D-Glucose <=> ADP + alpha-D-Glucose 6-phosphate (R01786, EC 2.7.1.2). Catalysed by glucokinase: PP2015_2106, PP2015_3534, PP2015_3539.
- Galactan => D-Galactose. Galactan + H2O <=> D-Galactose + Galactan (R01105, EC 3.2.1.23). Catalysed by beta-galactosidase: PP2015_702.
- Sucrose => D-Glucose + D-Fructose. Sucrose + H2O <=> D-Fructose + D-Glucose (R00801, EC 3.2.1.20). Catalysed by alpha-glucosidase: PP2015_3541.
- D-Glucose 1-phosphate <=> UDP-glucose. UTP + D-Glucose 1-phosphate <=> Diphosphate + UDP-glucose (R00289, EC 2.7.7.9). Catalysed by UTP--glucose-1-phosphate uridylyltransferase: PP2015_436.
- D-Glucose 1-phosphate <=> alpha-D-Glucose 6-phosphate (R00959, EC 5.4.2.2). Catalysed by phosphoglucomutase: PP2015_1735.

Modules complete in this genome
- Galactose degradation, Leloir pathway, galactose => alpha-D-glucose-1P (M00632)
- UDP-Gal biosynthesis, Gal => UDP-Gal (M00554)
- UDP-Galf biosynthesis, UDP-Glc => UDP-Galf (M01004)
